One subsystem of EMBL GEMs Brackiella oedipodis DSM 13743, a genome-scale metabolic model of Brackiella oedipodis DSM 13743: 105 reactions and 30 genes.
The model file names no subsystems; reactions are grouped by the subsystem or pathway that their identifiers have in BiGG, VMH, KEGG or MetaCyc, so a group may be only a fragment of its pathway.

1. 3-oxoacyl-[acyl-carrier-protein] reductase (n-C4:0), EC 1.1.1.100
   Acetoacetyl-ACP + H+ + NADPH ⇌ (3R)-3-Hydroxyacyl-[acyl-carrier protein] + NADP+  (cytosol)
   Genes: WP_028356909.1 or WP_028358172.1

2. 3-hydroxyacyl-[acyl-carrier-protein] dehydratase (n-C4:0), EC 4.2.1.58
   (3R)-3-Hydroxyacyl-[acyl-carrier protein] → But-2-enoyl-[acyl-carrier protein] + H2O  (cytosol)
   Genes: WP_028358075.1

3. Enoyl-[acyl-carrier-protein] reductase (NADH) (n-C4:0), EC 2.3.1.-
   But-2-enoyl-[acyl-carrier protein] + H+ + NADH → Butyryl-ACP (n-C4:0ACP) + NAD+  (cytosol)
   Genes: WP_028356861.1

4. 3-oxoacyl-[acyl-carrier-protein] synthase (n-C6:0), EC 2.3.1.86
   Butyryl-ACP (n-C4:0ACP) + H+ + Malonyl-[acyl-carrier protein] → 3-Oxohexanoyl-[acyl-carrier protein] + Acyl carrier protein + CO2  (cytosol)
   Genes: WP_028356907.1 or WP_028356911.1

5. 3-oxoacyl-[acyl-carrier-protein] reductase (n-C6:0), EC 2.3.1.86
   3-Oxohexanoyl-[acyl-carrier protein] + H+ + NADPH ⇌ (R)-3-Hydroxyhexanoyl-[acyl-carrier protein] + NADP+  (cytosol)
   Genes: WP_028356909.1 or WP_028358172.1

6. 3-hydroxyacyl-[acyl-carrier-protein] dehydratase (n-C6:0), EC 4.2.1.59
   (R)-3-Hydroxyhexanoyl-[acyl-carrier protein] → H2O + Trans-Hex-2-enoyl-[acyl-carrier protein]  (cytosol)
   Genes: WP_028358075.1

7. Enoyl-[acyl-carrier-protein] reductase (NADH) (n-C6:0), EC 2.3.1.-
   H+ + NADH + Trans-Hex-2-enoyl-[acyl-carrier protein] → Hexanoyl-ACP (n-C6:0ACP) + NAD+  (cytosol)
   Genes: WP_028356861.1

8. 3-oxoacyl-[acyl-carrier-protein] synthase (n-C8:0), EC 2.3.1.86
   H+ + Hexanoyl-ACP (n-C6:0ACP) + Malonyl-[acyl-carrier protein] → 3-Oxooctanoyl-[acyl-carrier protein] + Acyl carrier protein + CO2  (cytosol)
   Genes: WP_028356907.1 or WP_028356911.1

9. 3-oxoacyl-[acyl-carrier-protein] reductase (n-C8:0), EC 2.3.1.86
   3-Oxooctanoyl-[acyl-carrier protein] + H+ + NADPH ⇌ (R)-3-Hydroxyoctanoyl-[acyl-carrier protein] + NADP+  (cytosol)
   Genes: WP_028356909.1 or WP_028358172.1

10. 3-hydroxyacyl-[acyl-carrier-protein] dehydratase (n-C8:0), EC 4.2.1.59
   (R)-3-Hydroxyoctanoyl-[acyl-carrier protein] → H2O + Trans-Oct-2-enoyl-[acyl-carrier protein]  (cytosol)
   Genes: WP_028358075.1

11. Enoyl-[acyl-carrier-protein] reductase (NADH) (n-C8:0), EC 2.3.1.-
   H+ + NADH + Trans-Oct-2-enoyl-[acyl-carrier protein] → NAD+ + Octanoyl-ACP (n-C8:0ACP)  (cytosol)
   Genes: WP_028356861.1

12. 3-oxoacyl-[acyl-carrier-protein] synthase (n-C10:0), EC 2.3.1.86
   H+ + Malonyl-[acyl-carrier protein] + Octanoyl-ACP (n-C8:0ACP) → 3-Oxodecanoyl-[acyl-carrier protein] + Acyl carrier protein + CO2  (cytosol)
   Genes: WP_028356907.1 or WP_028356911.1

13. 3-oxoacyl-[acyl-carrier-protein] reductase (n-C10:0), EC 2.3.1.86
   3-Oxodecanoyl-[acyl-carrier protein] + H+ + NADPH ⇌ (R)-3-Hydroxydecanoyl-[acyl-carrier protein] + NADP+  (cytosol)
   Genes: WP_028356909.1 or WP_028358172.1

14. 3-hydroxyacyl-[acyl-carrier-protein] dehydratase (n-C10:0), EC 4.2.1.59
   (R)-3-Hydroxydecanoyl-[acyl-carrier protein] → H2O + Trans-Dec-2-enoyl-[acyl-carrier protein]  (cytosol)
   Genes: WP_028358075.1

15. Enoyl-[acyl-carrier-protein] reductase (NADH) (n-C10:0), EC 2.3.1.-
   H+ + NADH + Trans-Dec-2-enoyl-[acyl-carrier protein] → Decanoyl-ACP (n-C10:0ACP) + NAD+  (cytosol)
   Genes: WP_028356861.1

16. 3-oxoacyl-[acyl-carrier-protein] synthase (n-C12:0), EC 2.3.1.86
   Decanoyl-ACP (n-C10:0ACP) + H+ + Malonyl-[acyl-carrier protein] → 3-Oxododecanoyl-[acyl-carrier protein] + Acyl carrier protein + CO2  (cytosol)
   Genes: WP_028356907.1 or WP_028356911.1

17. 3-oxoacyl-[acyl-carrier-protein] reductase (n-C12:0), EC 2.3.1.86
   3-Oxododecanoyl-[acyl-carrier protein] + H+ + NADPH ⇌ (R)-3-Hydroxydodecanoyl-[acyl-carrier protein] + NADP+  (cytosol)
   Genes: WP_028356909.1 or WP_028358172.1

18. 3-hydroxyacyl-[acyl-carrier-protein] dehydratase (n-C12:0), EC 4.2.1.59
   (R)-3-Hydroxydodecanoyl-[acyl-carrier protein] → H2O + Trans-Dodec-2-enoyl-[acyl-carrier protein]  (cytosol)
   Genes: WP_028358075.1

19. Enoyl-[acyl-carrier-protein] reductase (NADH) (n-C12:0), EC 2.3.1.-
   H+ + NADH + Trans-Dodec-2-enoyl-[acyl-carrier protein] → Dodecanoyl-ACP (n-C12:0ACP) + NAD+  (cytosol)
   Genes: WP_028356861.1

20. 3-oxoacyl-[acyl-carrier-protein] synthase (n-C14:0), EC 2.3.1.86
   Dodecanoyl-ACP (n-C12:0ACP) + H+ + Malonyl-[acyl-carrier protein] → 3-Oxotetradecanoyl-[acyl-carrier protein] + Acyl carrier protein + CO2  (cytosol)
   Genes: WP_028356907.1 or WP_028356911.1

21. 3-oxoacyl-[acyl-carrier-protein] reductase (n-C14:0), EC 2.3.1.86
   3-Oxotetradecanoyl-[acyl-carrier protein] + H+ + NADPH ⇌ (R)-3-Hydroxytetradecanoyl-[acyl-carrier protein] + NADP+  (cytosol)
   Genes: WP_028356909.1 or WP_028358172.1

22. 3-hydroxyacyl-[acyl-carrier-protein] dehydratase (n-C14:0), EC 4.2.1.59
   (R)-3-Hydroxytetradecanoyl-[acyl-carrier protein] → H2O + Trans-Tetradec-2-enoyl-[acyl-carrier protein]  (cytosol)
   Genes: WP_028358075.1

23. Enoyl-[acyl-carrier-protein] reductase (NADH) (n-C14:0), EC 2.3.1.-
   H+ + NADH + Trans-Tetradec-2-enoyl-[acyl-carrier protein] → Myristoyl-ACP (n-C14:0ACP) + NAD+  (cytosol)
   Genes: WP_028356861.1

24. 3-oxoacyl-[acyl-carrier-protein] synthase (n-C16:0), EC 2.3.1.86
   H+ + Malonyl-[acyl-carrier protein] + Myristoyl-ACP (n-C14:0ACP) → 3-Oxohexadecanoyl-[acyl-carrier protein] + Acyl carrier protein + CO2  (cytosol)
   Genes: WP_028356907.1 or WP_028356911.1

25. 3-oxoacyl-[acyl-carrier-protein] reductase (n-C16:0), EC 2.3.1.86
   3-Oxohexadecanoyl-[acyl-carrier protein] + H+ + NADPH ⇌ R-3-hydroxypalmitoyl-[acyl-carrier protein] + NADP+  (cytosol)
   Genes: WP_028356909.1 or WP_028358172.1

26. 3-hydroxyacyl-[acyl-carrier-protein] dehydratase (n-C16:0), EC 4.2.1.59
   R-3-hydroxypalmitoyl-[acyl-carrier protein] → H2O + Trans-Hexadec-2-enoyl-[acyl-carrier protein]  (cytosol)
   Genes: WP_028358075.1

27. Enoyl-[acyl-carrier-protein] reductase (NADH) (n-C16:0), EC 1.3.1.9
   H+ + NADH + Trans-Hexadec-2-enoyl-[acyl-carrier protein] → NAD+ + Palmitoyl-ACP (n-C16:0ACP)  (cytosol)
   Genes: WP_028356861.1

28. 3-oxoacyl-[acyl-carrier-protein] synthase (n-C18:0), EC 2.3.1.41
   H+ + Malonyl-[acyl-carrier protein] + Palmitoyl-ACP (n-C16:0ACP) → 3-Oxooctadecanoyl-[acyl-carrier protein] + Acyl carrier protein + CO2  (cytosol)
   Genes: WP_028356907.1 or WP_028356911.1

29. 3-oxoacyl-[acyl-carrier-protein] reductase (n-C18:0), EC 1.1.1.100
   3-Oxooctadecanoyl-[acyl-carrier protein] + H+ + NADPH ⇌ (R)-3-Hydroxyoctadecanoyl-[acyl-carrier protein] + NADP+  (cytosol)
   Genes: WP_028356909.1 or WP_028358172.1

30. 3-hydroxyacyl-[acyl-carrier-protein] dehydratase (n-C18:0), EC 4.2.1.61
   (R)-3-Hydroxyoctadecanoyl-[acyl-carrier protein] → H2O + Trans-octadec-2-enoyl-[acyl-carrier protein]  (cytosol)
   Genes: WP_028358075.1

31. Enoyl-[acyl-carrier-protein] reductase (NADH) (n-C18:0), EC 1.3.1.9
   H+ + NADH + Trans-octadec-2-enoyl-[acyl-carrier protein] → NAD+ + Octadecanoyl-ACP (n-C18:0ACP)  (cytosol)
   Genes: WP_028356861.1

32. Enoyl-[acyl-carrier-protein] reductase (NADPH) (n-C18:0), EC 1.3.1.10
   H+ + NADPH + Trans-octadec-2-enoyl-[acyl-carrier protein] → NADP+ + Octadecanoyl-ACP (n-C18:0ACP)  (cytosol)
   Genes: WP_028356861.1

33. Acyl-[acyl-carrier-protein] synthetase  (n-C14:1), EC 6.2.1.20
   Acyl carrier protein + ATP + Tetradecenoate (n-C14:1) → AMP + Diphosphate + Cis-tetradec-7-enoyl-[acyl-carrier protein] (n-C14:1)  (cytosol)

34. 3-oxoacyl-[acyl-carrier-protein] synthase (n-C16:1), EC 2.3.1.41
   H+ + Malonyl-[acyl-carrier protein] + Cis-tetradec-7-enoyl-[acyl-carrier protein] (n-C14:1) → 3-oxo-cis-palm-9-eoyl-[acyl-carrier protein] + Acyl carrier protein + CO2  (cytosol)
   Genes: WP_028356907.1 or WP_028356911.1

35. 3-oxoacyl-[acyl-carrier-protein] reductase (n-C16:1), EC 1.1.1.100
   3-oxo-cis-palm-9-eoyl-[acyl-carrier protein] + H+ + NADPH → (R)-3-hydroxy-cis-palm-9-eoyl-[acyl-carrier protein] + NADP+  (cytosol)
   Genes: WP_028356909.1 or WP_028358172.1

36. 3-hydroxyacyl-[acyl-carrier-protein] dehydratase (n-C16:1), EC 4.2.1.61
   (R)-3-hydroxy-cis-palm-9-eoyl-[acyl-carrier protein] → H2O + Trans-3-cis-9-palmitoleoyl-[acyl-carrier protein]  (cytosol)
   Genes: WP_028358075.1

37. Enoyl-[acyl-carrier-protein] reductase (NADH) (n-C16:1), EC 1.3.1.9
   H+ + NADH + Trans-3-cis-9-palmitoleoyl-[acyl-carrier protein] → Cis-hexadec-9-enoyl-[acyl-carrier protein] (n-C16:1) + NAD+  (cytosol)
   Genes: WP_028356861.1

38. 3-oxoacyl-[acyl-carrier-protein] synthase (n-C18:1), EC 2.3.1.179
   H+ + Cis-hexadec-9-enoyl-[acyl-carrier protein] (n-C16:1) + Malonyl-[acyl-carrier protein] → 3-oxo-cis-vacc-11-enoyl-[acyl-carrier protein] + Acyl carrier protein + CO2  (cytosol)
   Genes: WP_028356907.1 or WP_028356911.1

39. 3-oxoacyl-[acyl-carrier-protein] reductase (n-C18:1), EC 1.1.1.100
   3-oxo-cis-vacc-11-enoyl-[acyl-carrier protein] + H+ + NADPH → (R)-3-hydroxy-cis-vacc-11-enoyl-[acyl-carrier protein] + NADP+  (cytosol)
   Genes: WP_028356909.1 or WP_028358172.1

40. 3-hydroxyacyl-[acyl-carrier-protein] dehydratase (n-C18:1), EC 4.2.1.61
   (R)-3-hydroxy-cis-vacc-11-enoyl-[acyl-carrier protein] → H2O + Trans-3-cis-11-vacceoyl-[acyl-carrier protein]  (cytosol)
   Genes: WP_028358075.1

41. Enoyl-[acyl-carrier-protein] reductase (NADH) (n-C18:1), EC 1.3.1.9
   H+ + NADH + Trans-3-cis-11-vacceoyl-[acyl-carrier protein] → NAD+ + Cis-octadec-11-enoyl-[acyl-carrier protein] (n-C18:1)  (cytosol)
   Genes: WP_028356861.1

42. Enoyl-[acyl-carrier-protein] reductase (NADPH) (n-C18:1), EC 1.3.1.10
   H+ + NADPH + Trans-3-cis-11-vacceoyl-[acyl-carrier protein] → NADP+ + Cis-octadec-11-enoyl-[acyl-carrier protein] (n-C18:1)  (cytosol)
   Genes: WP_028356861.1

43. Acyl-[acyl-carrier-protein] synthetase  (n-C18:1)
   Acyl carrier protein + ATP + Octadecenoate (n-C18:1) → AMP + Cis-octadec-11-enoyl-[acyl-carrier protein] (n-C18:1) + Diphosphate  (cytosol)

44. Acyl-[acyl-carrier-protein] synthetase  (n-C18:0), EC 6.2.1.20
   Acyl carrier protein + ATP + Octadecanoate (n-C18:0) → AMP + Octadecanoyl-ACP (n-C18:0ACP) + Diphosphate  (cytosol)

45. Acyl-[acyl-carrier-protein] synthetase  (n-C12:0), EC 6.2.1.
   Acyl carrier protein + ATP + Dodecanoate (n-C12:0) → AMP + Dodecanoyl-ACP (n-C12:0ACP) + Diphosphate  (cytosol)

46. Enoyl-[acyl-carrier-protein] reductase (NADPH) (n-C16:1), EC 1.3.1.10
   H+ + NADPH + Trans-3-cis-9-palmitoleoyl-[acyl-carrier protein] → Cis-hexadec-9-enoyl-[acyl-carrier protein] (n-C16:1) + NADP+  (cytosol)
   Genes: WP_028356861.1

47. Enoyl-[acyl-carrier-protein] reductase (NADPH) (n-C16:0), EC 1.3.1.10
   H+ + NADPH + Trans-Hexadec-2-enoyl-[acyl-carrier protein] → NADP+ + Palmitoyl-ACP (n-C16:0ACP)  (cytosol)
   Genes: WP_028356861.1

48. Enoyl-[acyl-carrier-protein] reductase (NADPH) (n-C14:0), EC 2.3.1.86
   H+ + NADPH + Trans-Tetradec-2-enoyl-[acyl-carrier protein] → Myristoyl-ACP (n-C14:0ACP) + NADP+  (cytosol)
   Genes: WP_028356861.1

49. Enoyl-[acyl-carrier-protein] reductase (NADPH) (n-C12:0), EC 2.3.1.86
   H+ + NADPH + Trans-Dodec-2-enoyl-[acyl-carrier protein] → Dodecanoyl-ACP (n-C12:0ACP) + NADP+  (cytosol)
   Genes: WP_028356861.1

50. Enoyl-[acyl-carrier-protein] reductase (NADPH) (n-C10:0), EC 2.3.1.86
   H+ + NADPH + Trans-Dec-2-enoyl-[acyl-carrier protein] → Decanoyl-ACP (n-C10:0ACP) + NADP+  (cytosol)
   Genes: WP_028356861.1

51. Trans-2-decenoyl-ACP isomerase
   Trans-Dec-2-enoyl-[acyl-carrier protein] ⇌ Cis-dec-3-enoyl-[acyl-carrier protein] (n-C10:1)  (cytosol)

52. 3-oxoacyl-[acyl-carrier-protein] synthase (n-C12:1), EC 2.3.1.41
   Cis-dec-3-enoyl-[acyl-carrier protein] (n-C10:1) + H+ + Malonyl-[acyl-carrier protein] → 3-oxo-cis-dodec-5-enoyl-[acyl-carrier protein] + Acyl carrier protein + CO2  (cytosol)
   Genes: WP_028356907.1 or WP_028356911.1

53. 3-oxoacyl-[acyl-carrier-protein] reductase (n-C12:1), EC 1.1.1.100
   3-oxo-cis-dodec-5-enoyl-[acyl-carrier protein] + H+ + NADPH → (R)-3-hydroxy-cis-dodec-5-enoyl-[acyl-carrier protein] + NADP+  (cytosol)
   Genes: WP_028356909.1 or WP_028358172.1

54. 3-hydroxyacyl-[acyl-carrier-protein] dehydratase (n-C12:1), EC 4.2.1.61
   (R)-3-hydroxy-cis-dodec-5-enoyl-[acyl-carrier protein] → H2O + Trans-3-cis-5-dodecenoyl-[acyl-carrier protein]  (cytosol)
   Genes: WP_028358075.1

55. Enoyl-[acyl-carrier-protein] reductase (NADH) (n-C12:1), EC 1.3.1.9
   H+ + NADH + Trans-3-cis-5-dodecenoyl-[acyl-carrier protein] → Cis-dodec-5-enoyl-[acyl-carrier protein] (n-C12:1) + NAD+  (cytosol)
   Genes: WP_028356861.1

56. 3-oxoacyl-[acyl-carrier-protein] synthase (n-C14:1), EC 2.3.1.41
   Cis-dodec-5-enoyl-[acyl-carrier protein] (n-C12:1) + H+ + Malonyl-[acyl-carrier protein] → 3-oxo-cis-myristol-7-eoyl-[acyl-carrier protein] + Acyl carrier protein + CO2  (cytosol)
   Genes: WP_028356907.1 or WP_028356911.1

57. 3-oxoacyl-[acyl-carrier-protein] reductase (n-C14:1), EC 1.1.1.100
   3-oxo-cis-myristol-7-eoyl-[acyl-carrier protein] + H+ + NADPH → (R)-3-hydroxy-cis-myristol-7-eoyl-[acyl-carrier protein] + NADP+  (cytosol)
   Genes: WP_028356909.1 or WP_028358172.1

58. 3-hydroxyacyl-[acyl-carrier-protein] dehydratase (n-C14:1), EC 4.2.1.61
   (R)-3-hydroxy-cis-myristol-7-eoyl-[acyl-carrier protein] → H2O + Trans-3-cis-7-myristoleoyl-[acyl-carrier protein]  (cytosol)
   Genes: WP_028358075.1

59. Enoyl-[acyl-carrier-protein] reductase (NADH) (n-C14:1), EC 1.3.1.9
   H+ + NADH + Trans-3-cis-7-myristoleoyl-[acyl-carrier protein] → NAD+ + Cis-tetradec-7-enoyl-[acyl-carrier protein] (n-C14:1)  (cytosol)
   Genes: WP_028356861.1

60. Enoyl-[acyl-carrier-protein] reductase (NADPH) (n-C14:1), EC 1.3.1.10
   H+ + NADPH + Trans-3-cis-7-myristoleoyl-[acyl-carrier protein] → NADP+ + Cis-tetradec-7-enoyl-[acyl-carrier protein] (n-C14:1)  (cytosol)
   Genes: WP_028356861.1

61. Enoyl-[acyl-carrier-protein] reductase (NADPH) (n-C12:1), EC 1.3.1.10
   H+ + NADPH + Trans-3-cis-5-dodecenoyl-[acyl-carrier protein] → Cis-dodec-5-enoyl-[acyl-carrier protein] (n-C12:1) + NADP+  (cytosol)
   Genes: WP_028356861.1

62. Enoyl-[acyl-carrier-protein] reductase (NADPH) (n-C8:0), EC 2.3.1.86
   H+ + NADPH + Trans-Oct-2-enoyl-[acyl-carrier protein] → NADP+ + Octanoyl-ACP (n-C8:0ACP)  (cytosol)
   Genes: WP_028356861.1

63. Enoyl-[acyl-carrier-protein] reductase (NADPH) (n-C6:0), EC 2.3.1.86
   H+ + NADPH + Trans-Hex-2-enoyl-[acyl-carrier protein] → Hexanoyl-ACP (n-C6:0ACP) + NADP+  (cytosol)
   Genes: WP_028356861.1

64. Enoyl-[acyl-carrier-protein] reductase (NADPH) (n-C4:0), EC 2.3.1.86
   But-2-enoyl-[acyl-carrier protein] + H+ + NADPH → Butyryl-ACP (n-C4:0ACP) + NADP+  (cytosol)
   Genes: WP_028356861.1

65. D-alanine-D-alanine ligase (reversible), EC 6.3.2.4
   2 D-Alanine + ATP ⇌ ADP + D-Alanyl-D-alanine + H+ + Phosphate  (cytosol)
   Genes: WP_028357741.1

66. UDP-N-acetylmuramoyl-L-alanyl-D-glutamyl-meso-2,6-diaminopimeloyl-D-alanyl-D-alanine synthetase, EC 6.3.2.10
   D-Alanyl-D-alanine + ATP + UDP-N-acetylmuramoyl-L-alanyl-D-gamma-glutamyl-meso-2,6-diaminopimelate → ADP + H+ + Phosphate + UDP-N-acetylmuramoyl-L-alanyl-D-glutamyl-meso-2,6-diaminopimeloyl-D-alanyl-D-alanine  (cytosol)

67. Phospho-N-acetylmuramoyl-pentapeptide-transferase (meso-2,6-diaminopimelate), EC 2.7.8.13
   Undecaprenyl phosphate + UDP-N-acetylmuramoyl-L-alanyl-D-glutamyl-meso-2,6-diaminopimeloyl-D-alanyl-D-alanine → Undecaprenyl-diphospho-N-acetylmuramoyl-L-alanyl-D-glutamyl-meso-2,6-diaminopimeloyl-D-alanyl-D-alanine + UMP  (cytosol)
   Genes: WP_028357737.1

68. UDP-N-acetylglucosamine-N-acetylmuramyl-(pentapeptide)pyrophosphoryl-undecaprenol N-acetylglucosamine transferase, EC 2.4.1.227
   UDP-N-acetyl-D-glucosamine + Undecaprenyl-diphospho-N-acetylmuramoyl-L-alanyl-D-glutamyl-meso-2,6-diaminopimeloyl-D-alanyl-D-alanine → H+ + Undecaprenyl-diphospho-N-acetylmuramoyl-(N-acetylglucosamine)-L-ala-D-glu-meso-2,6-diaminopimeloyl-D-ala-D-ala + UDP  (cytosol)
   Genes: WP_051532316.1

69. Fatty-acid-CoA ligase (decanoate transport via vectoral Co-A coupling)
   ATP [cytosol] + CoA [cytosol] + Decanoate (n-C10:0) [periplasm] + H+ [periplasm] → AMP [cytosol] + Decanoyl-CoA (n-C10:0CoA) [cytosol] + H+ [cytosol] + Diphosphate [cytosol]
   Genes: WP_028357182.1 or WP_038369367.1

70. Fatty-acid-CoA thioesterase (decanoate), EC 3.1.2.2
   Decanoyl-CoA (n-C10:0CoA) + H2O → CoA + Decanoate (n-C10:0) + H+  (cytosol)
   Genes: WP_028357545.1

71. Fatty-acid-CoA ligase (dodecanoate transport via vectoral Co-A coupling)
   ATP [cytosol] + CoA [cytosol] + Dodecanoate (n-C12:0) [periplasm] + H+ [periplasm] → AMP [cytosol] + Dodecanoyl-CoA (n-C12:0CoA) [cytosol] + H+ [cytosol] + Diphosphate [cytosol]
   Genes: WP_028357182.1 or WP_038369367.1

72. Fatty-acid-CoA thioesterase (dodecanoate), EC 3.1.2.2
   Dodecanoyl-CoA (n-C12:0CoA) + H2O → CoA + Dodecanoate (n-C12:0) + H+  (cytosol)
   Genes: WP_028357545.1

73. Fatty-acid-CoA ligase (tetradecanoate transport via vectoral Co-A coupling)
   ATP [cytosol] + CoA [cytosol] + H+ [periplasm] + Tetradecanoate (n-C14:0) [periplasm] → AMP [cytosol] + H+ [cytosol] + Diphosphate [cytosol] + Tetradecanoyl-CoA (n-C14:0CoA) [cytosol]
   Genes: WP_028357182.1 or WP_038369367.1

74. Fatty-acid-CoA thioesterase (tetradecanoate), EC 3.1.2.2
   H2O + Tetradecanoyl-CoA (n-C14:0CoA) → CoA + H+ + Tetradecanoate (n-C14:0)  (cytosol)
   Genes: WP_028357545.1

75. Fatty-acid-CoA ligase (tetradecenoate transport via vectoral Co-A coupling)
   ATP [cytosol] + CoA [cytosol] + H+ [periplasm] + Tetradecenoate (n-C14:1) [periplasm] → AMP [cytosol] + H+ [cytosol] + Diphosphate [cytosol] + Tetradecenoyl-CoA (n-C14:1CoA) [cytosol]
   Genes: WP_028357182.1 or WP_038369367.1

76. Fatty-acid-CoA thioesterase (tetradecenoate)
   H2O + Tetradecenoyl-CoA (n-C14:1CoA) → CoA + H+ + Tetradecenoate (n-C14:1)  (cytosol)
   Genes: WP_028357545.1

77. Fatty-acid-CoA ligase (hexadecanoate transport via vectoral Co-A coupling)
   ATP [cytosol] + CoA [cytosol] + H+ [periplasm] + Hexadecanoate (n-C16:0) [periplasm] → AMP [cytosol] + H+ [cytosol] + Palmitoyl-CoA (n-C16:0CoA) [cytosol] + Diphosphate [cytosol]
   Genes: WP_028357182.1 or WP_038369367.1

78. Fatty-acid-CoA thioesterase (hexadecanoate), EC 3.1.2.22
   H2O + Palmitoyl-CoA (n-C16:0CoA) → CoA + H+ + Hexadecanoate (n-C16:0)  (cytosol)
   Genes: WP_028357545.1

79. Fatty-acid-CoA ligase (hexadecenoate transport via vectoral Co-A coupling)
   ATP [cytosol] + CoA [cytosol] + H+ [periplasm] + Hexadecenoate (n-C16:1) [periplasm] → AMP [cytosol] + H+ [cytosol] + Hexadecenoyl-CoA (n-C16:1CoA) [cytosol] + Diphosphate [cytosol]
   Genes: WP_028357182.1 or WP_038369367.1

80. Fatty-acid-CoA thioesterase (hexadecenoate)
   H2O + Hexadecenoyl-CoA (n-C16:1CoA) → CoA + H+ + Hexadecenoate (n-C16:1)  (cytosol)
   Genes: WP_028357545.1

81. Fatty-acid-CoA ligase (octadecanoate transport via vectoral Co-A coupling)
   ATP [cytosol] + CoA [cytosol] + H+ [periplasm] + Octadecanoate (n-C18:0) [periplasm] → AMP [cytosol] + H+ [cytosol] + Diphosphate [cytosol] + Stearoyl-CoA (n-C18:0CoA) [cytosol]
   Genes: WP_028357182.1 or WP_038369367.1

82. Fatty-acid-CoA thioesterase (octadecanoate), EC 3.1.2.2
   H2O + Stearoyl-CoA (n-C18:0CoA) → CoA + H+ + Octadecanoate (n-C18:0)  (cytosol)
   Genes: WP_028357545.1

83. Fatty-acid-CoA ligase (octadecenoate transport via vectoral Co-A coupling)
   ATP [cytosol] + CoA [cytosol] + H+ [periplasm] + Octadecenoate (n-C18:1) [periplasm] → AMP [cytosol] + H+ [cytosol] + Octadecenoyl-CoA (n-C18:1CoA) [cytosol] + Diphosphate [cytosol]
   Genes: WP_028357182.1 or WP_038369367.1

84. Fatty-acid-CoA thioesterase (octadecenoate)
   H2O + Octadecenoyl-CoA (n-C18:1CoA) → CoA + H+ + Octadecenoate (n-C18:1)  (cytosol)
   Genes: WP_028357545.1

85. Fatty-acid-CoA ligase (hexanoate transport via vectoral Co-A coupling)
   ATP [cytosol] + CoA [cytosol] + H+ [periplasm] + Hexanoate (n-C6:0) [periplasm] → AMP [cytosol] + H+ [cytosol] + Hexanoyl-CoA (n-C6:0CoA) [cytosol] + Diphosphate [cytosol]
   Genes: WP_028357182.1 or WP_038369367.1

86. Fatty-acid-CoA thioesterase (hexanoate)
   H2O + Hexanoyl-CoA (n-C6:0CoA) → CoA + H+ + Hexanoate (n-C6:0)  (cytosol)
   Genes: WP_028357545.1

87. Fatty-acid-CoA ligase (octanoate transport via vectoral Co-A coupling)
   ATP [cytosol] + CoA [cytosol] + H+ [periplasm] + Octanoate (n-C8:0) [periplasm] → AMP [cytosol] + H+ [cytosol] + Octanoyl-CoA (n-C8:0CoA) [cytosol] + Diphosphate [cytosol]
   Genes: WP_028357182.1 or WP_038369367.1

88. Fatty-acid-CoA thioesterase (octanoate)
   H2O + Octanoyl-CoA (n-C8:0CoA) → CoA + H+ + Octanoate (n-C8:0)  (cytosol)
   Genes: WP_028357545.1

89. Glucosamine-1-phosphate N-acetyltransferase, EC 2.3.1.157
   Acetyl-CoA + D-Glucosamine 1-phosphate → N-Acetyl-D-glucosamine 1-phosphate + CoA + H+  (cytosol)
   Genes: WP_028357043.1 or WP_028357353.1

90. UDP-N-acetylglucosamine diphosphorylase, EC 2.7.7.23
   N-Acetyl-D-glucosamine 1-phosphate + H+ + UTP → Diphosphate + UDP-N-acetyl-D-glucosamine  (cytosol)
   Genes: WP_028357043.1 or WP_028357353.1

91. UDP-N-acetylglucosamine 1-carboxyvinyltransferase, EC 2.5.1.7
   Phosphoenolpyruvate + UDP-N-acetyl-D-glucosamine → Phosphate + UDP-N-acetyl-3-O-(1-carboxyvinyl)-D-glucosamine  (cytosol)
   Genes: WP_028357388.1

92. UDP-N-acetylenolpyruvoylglucosamine reductase, EC 1.3.1.98
   H+ + NADPH + UDP-N-acetyl-3-O-(1-carboxyvinyl)-D-glucosamine → NADP+ + UDP-N-acetylmuramate  (cytosol)
   Genes: WP_051532422.1

93. UDP-N-acetylmuramoyl-L-alanine synthetase, EC 6.3.2.8
   L-Alanine + ATP + UDP-N-acetylmuramate → ADP + H+ + Phosphate + UDP-N-acetylmuramoyl-L-alanine  (cytosol)
   Genes: WP_028357740.1

94. UDP-N-acetylmuramoyl-L-alanyl-D-glutamate synthetase, EC 6.3.2.9
   ATP + D-Glutamate + UDP-N-acetylmuramoyl-L-alanine → ADP + H+ + Phosphate + UDP-N-acetylmuramoyl-L-alanyl-D-glutamate  (cytosol)
   Genes: WP_028357738.1

95. UDP-N-acetylmuramoyl-L-alanyl-D-glutamyl-meso-2,6-diaminopimelate synthetase, EC 6.3.2.13
   Meso-2,6-Diaminoheptanedioate + ATP + UDP-N-acetylmuramoyl-L-alanyl-D-glutamate → ADP + H+ + Phosphate + UDP-N-acetylmuramoyl-L-alanyl-D-gamma-glutamyl-meso-2,6-diaminopimelate  (cytosol)
   Genes: WP_028357736.1

96. Glucose-1-phosphate thymidylyltransferase, EC 2.7.7.24
   DTTP + D-Glucose 1-phosphate + H+ → DTDPglucose + Diphosphate  (cytosol)
   Genes: WP_028357567.1

97. DTDPglucose 4,6-dehydratase, EC 4.2.1.46
   DTDPglucose → DTDP-4-dehydro-6-deoxy-D-glucose + H2O  (cytosol)
   Genes: WP_028357568.1 or WP_084493538.1

98. DTDP-4-dehydrorhamnose 3,5-epimerase, EC 5.1.3.13
   DTDP-4-dehydro-6-deoxy-D-glucose → DTDP-4-dehydro-6-deoxy-L-mannose  (cytosol)
   Genes: WP_028357569.1

99. DTDP-4-dehydrorhamnose reductase, EC 1.1.1.133
   DTDP-4-dehydro-6-deoxy-L-mannose + H+ + NADPH → DTDP-L-rhamnose + NADP+  (cytosol)
   Genes: WP_028357570.1

100. UTP-glucose-1-phosphate uridylyltransferase (irreversible), EC 2.7.7.9
   D-Glucose 1-phosphate + H+ + UTP → Diphosphate + UDPglucose  (cytosol)
   Genes: WP_028357543.1

101. UDPglucose 6-dehydrogenase, EC 1.1.1.22
   H2O + 2 NAD+ + UDPglucose → 3 H+ + 2 NADH + UDP-D-glucuronate  (cytosol)
   Genes: WP_028357362.1

102. Glutamine-fructose-6-phosphate transaminase, EC 2.6.1.16
   D-Fructose 6-phosphate + L-Glutamine → D-Glucosamine 6-phosphate + L-Glutamate  (cytosol)
   Genes: WP_028357516.1

103. Phosphoglucosamine mutase, EC 5.4.2.10
   D-Glucosamine 1-phosphate ⇌ D-Glucosamine 6-phosphate  (cytosol)
   Genes: WP_028357083.1

104. Myo-inositol 1-phosphatase, EC 3.1.3.25
   H2O + 1D-myo-Inositol 1-phosphate → Myo-Inositol + Phosphate  (cytosol)
   Genes: WP_028357854.1

105. Undecaprenyl-diphosphatase
   H2O + Undecaprenyl diphosphate → H+ + Phosphate + Undecaprenyl phosphate  (cytosol)
   Genes: WP_028357855.1

Subsystem: Cell Envelope Biosynthesis